# Cagra.0549s0002 targets

Organism: Capsella grandiflora
Source: PlantRegMap
Method: promoter motif matches that lie in conserved elements or pass the FunTFBS conservation filter

Targets with a functional binding site (FunTFBS) (48):
Cagra.3346s0012, Cagra.5575s0004, Cagra.4235s0007, Cagra.1642s0032, Cagra.1131s0020, Cagra.2098s0064, Cagra.0834s0028, Cagra.3807s0005, Cagra.0316s0013, Cagra.1268s0016, Cagra.1629s0012, Cagra.0891s0005, Cagra.1157s0010, Cagra.1472s0011, Cagra.7623s0006, Cagra.2428s0003, Cagra.0196s0006, Cagra.15542s0002, Cagra.2145s0005, Cagra.1725s0055, Cagra.0495s0069, Cagra.0483s0048, Cagra.15018s0003, Cagra.1822s0038, Cagra.0094s0018,
Cagra.10862s0002, Cagra.2897s0020, Cagra.0846s0002, Cagra.1725s0093, Cagra.1850s0020, Cagra.1517s0035, Cagra.2026s0001, Cagra.1225s0086, Cagra.8400s0002, Cagra.0147s0052, Cagra.0566s0017, Cagra.9566s0008, Cagra.0764s0006, Cagra.0799s0015, Cagra.0753s0003, Cagra.0834s0029, Cagra.1535s0012, Cagra.0096s0039, Cagra.2374s0006, Cagra.5742s0016, Cagra.0248s0027, Cagra.1659s0007, Cagra.3527s0031

Targets with a motif in a conserved element (216):
Cagra.1569s0022, Cagra.0926s0041, Cagra.1725s0027, Cagra.0244s0004, Cagra.1111s0015, Cagra.2625s0014, Cagra.0836s0002, Cagra.3366s0017, Cagra.7053s0022, Cagra.0050s0126, Cagra.20893s0010, Cagra.1597s0011, Cagra.12562s0002, Cagra.0605s0111, Cagra.3706s0052, Cagra.1226s0088, Cagra.4326s0001, Cagra.0888s0007, Cagra.5118s0048, Cagra.1995s0010, Cagra.1036s0075, Cagra.4222s0009, Cagra.0316s0030, Cagra.0946s0002, Cagra.1636s0014,
Cagra.1618s0018, Cagra.1225s0121, Cagra.1131s0007, Cagra.1626s0036, Cagra.0342s0015, Cagra.0824s0047, Cagra.0147s0034, Cagra.7167s0010, Cagra.1618s0004, Cagra.0860s0005, Cagra.2281s0034, Cagra.0917s0063, Cagra.2552s0018, Cagra.1961s0068, Cagra.1597s0003, Cagra.0716s0028, Cagra.4395s0167, Cagra.2961s0043, Cagra.13578s0002, Cagra.1655s0045, Cagra.2007s0041, Cagra.2991s0032, Cagra.1535s0005, Cagra.0887s0007, Cagra.0062s0023,
Cagra.1843s0002, Cagra.1365s0121, Cagra.9801s0022, Cagra.1671s0185, Cagra.22847s0003, Cagra.0887s0008, Cagra.1158s0006, Cagra.4003s0040, Cagra.0897s0050, Cagra.1629s0020, Cagra.10304s0017, Cagra.3807s0015, Cagra.3790s0004, Cagra.1036s0066, Cagra.1517s0028, Cagra.1136s0008, Cagra.2516s0023, Cagra.0084s0022, Cagra.1261s0011, Cagra.0179s0024, Cagra.1632s0005, Cagra.1582s0026, Cagra.2350s0096, Cagra.1838s0009, Cagra.2471s0015,
Cagra.1632s0036, Cagra.3517s0048, Cagra.1725s0021, Cagra.1597s0012, Cagra.1085s0044, Cagra.3823s0003, Cagra.3285s0016, Cagra.2641s0001, Cagra.3706s0020, Cagra.1336s0026, Cagra.14891s0005, Cagra.0338s0022, Cagra.1535s0004, Cagra.2310s0019, Cagra.1225s0020, Cagra.1968s0044, Cagra.3675s0006, Cagra.2471s0018, Cagra.0228s0057, Cagra.1725s0114, Cagra.0926s0085, Cagra.0448s0005, Cagra.2662s0009, Cagra.1718s0002, Cagra.2383s0005,
Cagra.1036s0044, Cagra.0050s0104, Cagra.1707s0015, Cagra.1317s0070, Cagra.2935s0001, Cagra.2968s0003, Cagra.4091s0021, Cagra.0133s0093, Cagra.3631s0002, Cagra.0612s0044, Cagra.0216s0045, Cagra.0147s0036, Cagra.4343s0001, Cagra.4909s0015, Cagra.0537s0015, Cagra.4003s0041, Cagra.0891s0071, Cagra.1725s0022, Cagra.1189s0012, Cagra.0301s0014, Cagra.0799s0114, Cagra.9568s0009, Cagra.3364s0014, Cagra.1725s0107, Cagra.0147s0050,
Cagra.6952s0002, Cagra.16435s0021, Cagra.0450s0035, Cagra.8563s0002, Cagra.0483s0070, Cagra.2238s0016, Cagra.0551s0046, Cagra.1062s0051, Cagra.1952s0026, Cagra.3706s0051, Cagra.6170s0013, Cagra.1508s0119, Cagra.10399s0012, Cagra.2418s0010, Cagra.2235s0003, Cagra.1517s0029, Cagra.0946s0026, Cagra.2991s0024, Cagra.4327s0011, Cagra.4290s0008, Cagra.16070s0002, Cagra.1365s0035, Cagra.0605s0110, Cagra.26283s0004, Cagra.1549s0004,
Cagra.1961s0002, Cagra.5414s0060, Cagra.1262s0027, Cagra.0043s0005, Cagra.2007s0043, Cagra.0897s0049, Cagra.2179s0027, Cagra.4093s0010, Cagra.13389s0001, Cagra.1433s0007, Cagra.1268s0040, Cagra.0263s0019, Cagra.1597s0001, Cagra.1225s0039, Cagra.0666s0011, Cagra.6624s0003, Cagra.0824s0055, Cagra.0483s0064, Cagra.1671s0408, Cagra.9490s0015, Cagra.1013s0064, Cagra.4077s0001, Cagra.2104s0007, Cagra.0404s0012, Cagra.2905s0005,
Cagra.0917s0042, Cagra.0133s0033, Cagra.3166s0030, Cagra.3501s0007, Cagra.6160s0007, Cagra.17706s0002, Cagra.0562s0035, Cagra.3166s0041, Cagra.1365s0122, Cagra.3517s0049, Cagra.0342s0036, Cagra.1968s0091, Cagra.0568s0211, Cagra.1415s0014, Cagra.9070s0001, Cagra.0612s0049, Cagra.2238s0015, Cagra.1772s0032, Cagra.0026s0014, Cagra.6197s0019, Cagra.1772s0019, Cagra.1642s0003, Cagra.0891s0085, Cagra.1702s0003, Cagra.0605s0071,
Cagra.2306s0002, Cagra.2104s0032, Cagra.6594s0027, Cagra.2350s0053, Cagra.0342s0017, Cagra.0578s0045, Cagra.3501s0027, Cagra.11446s0004, Cagra.10175s0002, Cagra.4395s0010, Cagra.2350s0082, Cagra.0043s0022, Cagra.3181s0022, Cagra.0926s0055, Cagra.3678s0009, Cagra.0096s0025
